# External stimuli response > drought > stomatal closure signalling

Organism: Anthoceros agrestis
Source: MapMan bin assignment (PLAZA 5.0)

External stimuli response > drought > stomatal closure signalling > histone methylase (CAU1/PRMT5) (1):
AagrBONN_evm.TU.Sc2ySwM_228.4220

External stimuli response > drought > stomatal closure signalling > calcium sensor (CAS) (1):
- AagrBONN_evm.TU.Sc2ySwM_340.20

Identifier: 26.5.1
Parent bin: External stimuli response > drought
Child terms with annotated genes: External stimuli response > drought > stomatal closure signalling > histone methylase (CAU1/PRMT5) (1); External stimuli response > drought > stomatal closure signalling > calcium sensor (CAS) (1)
